Methionine biosynthesis in Desulfofarcimen acetoxidans DSM 771

Genome GCF_000024205.1 (Clostridia); 4 of 10 orthologous groups present.

- ThrA, Homoserine dehydrogenase (COG0460; EC 1.1.1.3): DTOX_RS10410 (WP_015757647.1, 435 aa)
- MetH1, Methionine synthase I (cobalamin-dependent), methyltransferase domain (COG0646; EC 2.1.1.13): DTOX_RS14250 (WP_015758389.1, 801 aa)
- MetH2, Methionine synthase I, cobalamin-binding domain (COG1410; EC 2.1.1.13): DTOX_RS06185 (WP_015756873.1, 264 aa), DTOX_RS14250 (WP_015758389.1, 801 aa)
- MetK, S-adenosylmethionine synthetase (COG0192; EC 2.5.1.6): DTOX_RS02615 (WP_015756172.1, 393 aa), DTOX_RS19305 (WP_015759349.1, 396 aa)
Not found in this genome: MetA (COG1897), MetC (COG0626), MET2 (COG2021), MET17 (COG2873), MetE (COG0620), MetK2 (COG1812)
